# Ribosome - Streptomyces chartreusis
KEGG pathway scha03010
Organism: Streptomyces chartreusis (Prokaryotes > Bacteria > Actinomycetota > Streptomyces)
Projected from a reference pathway through KEGG orthologs, so not all of it need apply to this organism.
Class: Genetic Information Processing > Translation

## Genes
* CP983_32435: 30S ribosomal protein S1 [K02945]
* rpsB (CP983_12525): 30S ribosomal protein S2 [K02967]
* CP983_17395: 30S ribosomal protein S3 [K02982]
* CP983_35670: 30S ribosomal protein S4 [K02986]
* CP983_17335: 30S ribosomal protein S5 [K02988]
* CP983_21650: 30S ribosomal protein S6 [K02990]
* CP983_17475: 30S ribosomal protein S7 [K02992]
* CP983_17350: 30S ribosomal protein S8 [K02994]
* CP983_17225: 30S ribosomal protein S9 [K02996]
* CP983_17430: 30S ribosomal protein S10 [K02946]
* CP983_17290: 30S ribosomal protein S11 [K02948]
* CP983_17480: 30S ribosomal protein S12 [K02950]
* CP983_17295: 30S ribosomal protein S13 [K02952]
* CP983_17360: 30S ribosomal protein S14 type Z [K02954]
* CP983_19165: 30S ribosomal protein S14 [K02954]
* CP983_11900: 30S ribosomal protein S15 [K02956]
* CP983_12610: 30S ribosomal protein S16 [K02959]
* CP983_17380: 30S ribosomal protein S17 [K02961]
* rpsR (CP983_19140): 30S ribosomal protein S18 [K02963]
* rpsR (CP983_21660): 30S ribosomal protein S18 [K02963]
* CP983_17405: 30S ribosomal protein S19 [K02965]
* CP983_28900: 30S ribosomal protein S20 [K02968]
* CP983_17525: 50S ribosomal protein L1 [K02863]
* CP983_17410: 50S ribosomal protein L2 [K02886]
* CP983_17425: 50S ribosomal protein L3 [K02906]
* CP983_17420: 50S ribosomal protein L4 [K02926]
* CP983_17365: 50S ribosomal protein L5 [K02931]
* CP983_17345: 50S ribosomal protein L6 [K02933]
* CP983_17505: 50S ribosomal protein L7/L12 [K02935]
* CP983_21665: 50S ribosomal protein L9 [K02939]
* CP983_17510: 50S ribosomal protein L10 [K02864]
* rplK (CP983_17530): 50S ribosomal protein L11 [K02867]
* CP983_17230: 50S ribosomal protein L13 [K02871]
* CP983_17375: 50S ribosomal protein L14 [K02874]
* CP983_17325: 50S ribosomal protein L15 [K02876]
* CP983_17390: 50S ribosomal protein L16 [K02878]
* CP983_17280: 50S ribosomal protein L17 [K02879]
* CP983_17340: 50S ribosomal protein L18 [K02881]
* CP983_12590: 50S ribosomal protein L19 [K02884]
* CP983_35060: 50S ribosomal protein L20 [K02887]
* rplU (CP983_28675): 50S ribosomal protein L21 [K02888]
* CP983_17400: 50S ribosomal protein L22 [K02890]
* CP983_17415: 50S ribosomal protein L23 [K02892]
* CP983_17370: 50S ribosomal protein L24 [K02895]
* CP983_25505: 50S ribosomal protein L25/general stress protein Ctc [K02897]
* CP983_28680: 50S ribosomal protein L27 [K02899]
* rpmB (CP983_12770): 50S ribosomal protein L28 [K02902]
* rpmB (CP983_19160): 50S ribosomal protein L28 [K02902]
* CP983_17385: 50S ribosomal protein L29 [K02904]
* rpmD (CP983_17330): 50S ribosomal protein L30 [K02907]
* CP983_37745: type B 50S ribosomal protein L31 [K02909]
* rpmE (CP983_13955): 50S ribosomal protein L31 [K02909]
* CP983_19150: type B 50S ribosomal protein L31 [K02909]
* rpmF (CP983_04645): 50S ribosomal protein L32 [K02911]
* CP983_12725: 50S ribosomal protein L32 [K02911]
* rpmG (CP983_17605): 50S ribosomal protein L33 [K02913]
* rpmG (CP983_19155): 50S ribosomal protein L33 [K02913]
* CP983_21520: 50S ribosomal protein L34 [K02914]
* rpmI (CP983_35055): 50S ribosomal protein L35 [K02916]
* CP983_17300: 50S ribosomal protein L36 [K02919]
* CP983_11845: 16S ribosomal RNA [K01977]
* CP983_18695: 16S ribosomal RNA [K01977]
* CP983_22685: 16S ribosomal RNA [K01977]
* CP983_26155: 16S ribosomal RNA [K01977]
* CP983_33840: 16S ribosomal RNA [K01977]
* CP983_36310: 16S ribosomal RNA [K01977]
* CP983_18690: 23S ribosomal RNA [K01980]
* CP983_11840: 23S ribosomal RNA [K01980]
* CP983_33845: 23S ribosomal RNA [K01980]
* CP983_22690: 23S ribosomal RNA [K01980]
* CP983_26160: 23S ribosomal RNA [K01980]
* CP983_36315: 23S ribosomal RNA [K01980]
* rrf (CP983_11835): 5S ribosomal RNA [K01985]
* rrf (CP983_18685): 5S ribosomal RNA [K01985]
* rrf (CP983_22695): 5S ribosomal RNA [K01985]
* rrf (CP983_26165): 5S ribosomal RNA [K01985]
* rrf (CP983_33850): 5S ribosomal RNA [K01985]
* rrf (CP983_36320): 5S ribosomal RNA [K01985]
